Organism: Streptococcus merionis. Proteins placed by automatic annotation (unreviewed entries).

Sub-pathway: formate from pyruvate
Step 1 of 1: formate C-acetyltransferase (EC 2.3.1.54). Genes: pfl (SAMEA4412692_02237, A0A239T2U0)
  formate + acetyl-CoA = pyruvate + CoA [RHEA:11844]

Pathway: pyruvate fermentation (fermentation) in Streptococcus merionis.
